One subsystem of AGORA2 Blautia wexlerae ERR2230049, a genome-scale metabolic model of Blautia wexlerae ERR2230049, version 2.01: 10 reactions and 9 genes.

reaction | equation | compartment | EC | gene rule | PMID
Oxaloacetate synthase, reversible | Citrate + Coenzyme A + proton <-> Acetyl-CoA + Water + Oxaloacetate | cytosol | 2.3.3.1, 2.3.3.3, 4.1.3.7 | ERR2230049.contigs.RAST.CDS.1862 or ERR2230049.contigs.RAST.CDS.2897 or ERR2230049.contigs.RAST.CDS.1013 | -
Malate Dehydrogenase | L-malate + Nicotinamide adenine dinucleotide <-> proton + Nicotinamide adenine dinucleotide - reduced + Oxaloacetate | cytosol | 1.1.1.299, 1.1.1.37 | ERR2230049.contigs.RAST.CDS.403 | -
phosphoenolpyruvate carboxykinase | ATP + Oxaloacetate <-> ADP + Carbon dioxide + Phosphoenolpyruvate | cytosol | 4.1.1.49 | ERR2230049.contigs.RAST.CDS.2263 | -
succinate dehyrdogenase | Flavin adenine dinucleotide reduced + Ubiquinone-8 <-> Flavin adenine dinucleotide oxidized + Ubiquinol-8 | cytosol | 1.3.99.1 | ERR2230049.contigs.RAST.CDS.1172 and ERR2230049.contigs.RAST.CDS.1171 | -
fumarate reductase | Fumarate + Menaquinol 8 -> Menaquinone 8 + Succinate | cytosol | 1.3.99.1 | ERR2230049.contigs.RAST.CDS.1171 or (ERR2230049.contigs.RAST.CDS.1172 and ERR2230049.contigs.RAST.CDS.1171) | -
succinate dehydrogenase | Flavin adenine dinucleotide oxidized + Succinate <-> Flavin adenine dinucleotide reduced + Fumarate | cytosol | 1.3.5.2 | ERR2230049.contigs.RAST.CDS.1171 and unknown gene and ERR2230049.contigs.RAST.CDS.1172 | -
fumarate reductase | 2-Demethylmenaquinol 8 + Fumarate -> 2-Demethylmenaquinone 8 + Succinate | cytosol | 1.3.99.1 | ERR2230049.contigs.RAST.CDS.1171 or (ERR2230049.contigs.RAST.CDS.1171 and ERR2230049.contigs.RAST.CDS.1172) | -
succinate dehydrogenase (irreversible) | Ubiquinone-8 + Succinate -> Fumarate + Ubiquinol-8 | cytosol | 1.3.5.2 | ERR2230049.contigs.RAST.CDS.1171 or (ERR2230049.contigs.RAST.CDS.1172 and ERR2230049.contigs.RAST.CDS.1171) | -
fumarate reductase | Fumarate + Ubiquinol-8 -> Ubiquinone-8 + Succinate | cytosol | 1.3.99.1 | - | -
Fumarase | Fumarate + Water <-> L-malate | cytosol | 4.2.1.2 | ERR2230049.contigs.RAST.CDS.733 or ERR2230049.contigs.RAST.CDS.734 | -

Subsystem: Citric acid cycle